Organism: Hordeum vulgare
Source: MapMan bin assignment (PLAZA 5.0)

Kinase (1):
Horvu_MOREX_1H01G271500

Monophosphate glycosylase (1):
Horvu_MOREX_4H01G448200

MapMan bin: Nucleotide metabolism > pyrimidines > catabolism > pseudouridine catabolic pathway
Identifier: 6.2.4.7
Parent bin: Nucleotide metabolism > pyrimidines > catabolism
Child terms with annotated genes: Nucleotide metabolism > pyrimidines > catabolism > pseudouridine catabolic pathway > pseudouridine kinase (PUKI) (1); Nucleotide metabolism > pyrimidines > catabolism > pseudouridine catabolic pathway > pseudouridine monophosphate glycosylase (PUMY) (1)
